Organism: Paraeggerthella hongkongensis. Proteins placed by automatic annotation (unreviewed entries).

Sub-pathway: AMP from IMP
Step 1 of 2: adenylosuccinate synthase (EC 6.3.4.4). Genes: purA (DMP08_03485, A0A369LL29)
  IMP + L-aspartate + GTP = N(6)-(1,2-dicarboxyethyl)-AMP + GDP + phosphate + 2 H(+) [RHEA:15753]
Step 2 of 2: adenylosuccinate lyase (EC 4.3.2.2). Genes: DMP08_10260 (A0A3N0B1B2)
  N(6)-(1,2-dicarboxyethyl)-AMP = fumarate + AMP [RHEA:16853]
  (2S)-2-[5-amino-1-(5-phospho-beta-D-ribosyl)imidazole-4-carboxamido]succinate = 5-amino-1-(5-phospho-beta-D-ribosyl)imidazole-4-carboxamide + fumarate [RHEA:23920]

Pathway: AMP biosynthesis via de novo pathway (purine metabolism) in Paraeggerthella hongkongensis.
